UMP biosynthesis via de novo pathway in Pontibacter chinhatensis

Class: Pyrimidine metabolism. Proteins placed by automatic annotation (unreviewed entries).

Sub-pathway: (S)-dihydroorotate from bicarbonate
Step 1 of 3: carbamoyl-phosphate synthase (glutamine-hydrolyzing) (EC 6.3.5.5); glutaminase (EC 3.5.1.2). Genes: carA (SAMN05421739_104279, A0A1I2VNR4)
  hydrogencarbonate + L-glutamine + 2 ATP + H2O = carbamoyl phosphate + L-glutamate + 2 ADP + phosphate + 2 H(+) [RHEA:18633]
  L-glutamine + H2O = L-glutamate + NH4(+) [RHEA:15889]
Step 2 of 3: aspartate carbamoyltransferase (EC 2.1.3.2). Genes: pyrB (SAMN05421739_10494, A0A1I2VF67)
  carbamoyl phosphate + L-aspartate = N-carbamoyl-L-aspartate + phosphate + H(+) [RHEA:20013]

Sub-pathway: orotate from (S)-dihydroorotate (quinone route)
Step 1 of 1: dihydroorotate dehydrogenase (quinone) (EC 1.3.5.2). Genes: pyrD (SAMN05421739_108101, A0A1I2YIY1)
  (S)-dihydroorotate + a quinone = orotate + a quinol [RHEA:30187]

Sub-pathway: UMP from orotate
Step 1 of 2: orotate phosphoribosyltransferase (EC 2.4.2.10). Genes: pyrE (SAMN05421739_101316, A0A1I2MLE9)
  orotidine 5'-phosphate + diphosphate = orotate + 5-phospho-alpha-D-ribose 1-diphosphate [RHEA:10380]
Step 2 of 2: orotidine-5'-phosphate decarboxylase (EC 4.1.1.23). Genes: pyrF (SAMN05421739_10898, A0A1I2YIS5)
  orotidine 5'-phosphate + H(+) = UMP + CO2 [RHEA:11596]
